# Scarb1
Organism: Mus musculus (translated from human by orthology)
Evidence: text mining, prediction, high-throughput screens or automatic expansion of pathway diagrams; not curated as such by hand
Identifier: Q61009
Protein name: Scavenger receptor class B member 1

Text-mined or predicted regulation:
1. Nr5a1 (Steroidogenic factor 1) induces transcription of Scarb1 [ExTRI, TFactS, TRRD, DoRothEA confidence D; PMID 10478838, 10579331, 9407090]
2. Esr1 (Estrogen receptor) induces transcription of Scarb1 [ExTRI, PAZAR, ReMap, DoRothEA confidence B; PMID 21820658, 23192982]
3. Hnf4a (Hepatocyte nuclear factor 4-alpha) induces transcription of Scarb1 [ExTRI, GEREDB, PAZAR, ReMap, DoRothEA confidence B; PMID 12763030, 22190905]
4. Nr1h2 (Oxysterols receptor LXR-beta) induces transcription of Scarb1 [ExTRI, GEREDB; PMID 12470667, 14967816]
5. Nr5a2 induces transcription of Scarb1 [ExTRI, GEREDB; PMID 12446566, 16168958]
6. Egr1 (Early growth response protein 1) regulates transcription of Scarb1 [PAZAR, DoRothEA confidence D; PMID 20690147]
7. Kmt2a (Histone-lysine N-methyltransferase 2A) induces transcription of Scarb1 [ExTRI; PMID 23192982]
8. Kmt2b induces transcription of Scarb1 [ExTRI; PMID 23192982]
9. Nr0b2 (Nuclear receptor subfamily 0 group B member 2) induces transcription of Scarb1 [ExTRI; PMID 16168958]
10. Nr1h3 (Oxysterols receptor LXR-alpha) induces transcription of Scarb1 [GEREDB; PMID 12470667]
11. Nr1i2 (Nuclear receptor subfamily 1 group I member 2) induces transcription of Scarb1 [GEREDB; PMID 15883047]
12. Preb (Guanine nucleotide-exchange factor SEC12) induces transcription of Scarb1 [ExTRI; PMID 18755803]
13. Sp3 (Transcription factor Sp3) induces transcription of Scarb1 [GEREDB; PMID 10801817]
14. Transcription factors without a cited paper, each regulates transcription of Scarb1: Adnp, Arid3a, Ascl1, Atf1, Atf3, Atf7, Batf, Bcl11a, Bcl6, Bhlhe22, Bhlhe40, Cdx2, Cebpb, Cebpd, Crem, E2f6, Ebf1, Elf1, Erg, Esrra, Etv4, Fli1, Fosl1, Fosl2, Foxa2, Foxk2, Gabpa, Gata1, Gm28047, Hif1a, Hinfp, Hnf4g, Hsf1, Ikzf1, Irf4, Irf9, Junb, Jund, Max, Maz, Mnt, Mxi1, Mybl2, Mycn, Ncoa1, Ncoa2, Nfkb2, Nfya, Nfyb, Nr2f1, Nr2f2, Nr2f6, Onecut1, Pax5, Pax8, Pbx2, Pgr, Rbpj, Rela, Setdb1, Snai2, Tbp, Tcf12, Tcf3, Tcf7, Tead4, Tfap4, Tfdp1, Usf1, Usf2, Yy1, Zbtb7a, Zc3h8, Zeb1, Zeb2, Zfp110, Zfp273, Zfp369, Zfp384, Zfp457, Zfp58, Zfp595, Zfp708, Zfp738, Zfp85, Zkscan1, Znf143, Znf24, Znf318, Znf728 [ReMap, DoRothEA confidence D]; Ar, Ppard [RegNetwork, TRED, DoRothEA confidence D]; Cebpa, Epas1, Mitf, Runx1, Vdr, Znf263 [PAZAR, ReMap, DoRothEA confidence B]; Ctcf, Ets1, Fos, Foxa1, Foxp1, Gata2, Gata3 [PAZAR, DoRothEA confidence D]; Nfe2, Nfe2l2, Sox13, Sox6 [JASPAR, ReMap, DoRothEA confidence C]; Tfap2c [JASPAR, PAZAR, ReMap, DoRothEA confidence B]